Regulon: Sme2.5_00507.1_g00010.1 targets (part 3 of 3)
Species: Solanum melongena
Database: PlantRegMap
Method: promoter scan with the factor's binding motif, no further support

Genes with the motif in their promoter, continued:
Sme2.5_05991.1_g00006.1, Sme2.5_06008.1_g00003.1, Sme2.5_06012.1_g00004.1, Sme2.5_06015.1_g00006.1, Sme2.5_06021.1_g00002.1, Sme2.5_06024.1_g00002.1, Sme2.5_06031.1_g00002.1, Sme2.5_06034.1_g00002.1, Sme2.5_06044.1_g00002.1, Sme2.5_06060.1_g00003.1, Sme2.5_06064.1_g00004.1, Sme2.5_06064.1_g00009.1, Sme2.5_06066.1_g00003.1, Sme2.5_06067.1_g00004.1, Sme2.5_06082.1_g00002.1, Sme2.5_06083.1_g00004.1, Sme2.5_06094.1_g00003.1, Sme2.5_06099.1_g00001.1, Sme2.5_06099.1_g00004.1, Sme2.5_06101.1_g00002.1, Sme2.5_06112.1_g00001.1, Sme2.5_06117.1_g00001.1, Sme2.5_06117.1_g00002.1, Sme2.5_06125.1_g00006.1, Sme2.5_06127.1_g00002.1,
Sme2.5_06150.1_g00001.1, Sme2.5_06166.1_g00001.1, Sme2.5_06169.1_g00003.1, Sme2.5_06171.1_g00005.1, Sme2.5_06179.1_g00002.1, Sme2.5_06187.1_g00003.1, Sme2.5_06188.1_g00003.1, Sme2.5_06196.1_g00003.1, Sme2.5_06197.1_g00001.1, Sme2.5_06224.1_g00006.1, Sme2.5_06245.1_g00005.1, Sme2.5_06251.1_g00004.1, Sme2.5_06252.1_g00001.1, Sme2.5_06252.1_g00003.1, Sme2.5_06281.1_g00003.1, Sme2.5_06281.1_g00004.1, Sme2.5_06282.1_g00002.1, Sme2.5_06284.1_g00002.1, Sme2.5_06286.1_g00003.1, Sme2.5_06293.1_g00004.1, Sme2.5_06293.1_g00008.1, Sme2.5_06304.1_g00001.1, Sme2.5_06307.1_g00004.1, Sme2.5_06307.1_g00007.1, Sme2.5_06311.1_g00003.1,
Sme2.5_06314.1_g00001.1, Sme2.5_06318.1_g00002.1, Sme2.5_06323.1_g00004.1, Sme2.5_06330.1_g00002.1, Sme2.5_06331.1_g00001.1, Sme2.5_06333.1_g00002.1, Sme2.5_06342.1_g00004.1, Sme2.5_06345.1_g00004.1, Sme2.5_06346.1_g00006.1, Sme2.5_06348.1_g00002.1, Sme2.5_06358.1_g00003.1, Sme2.5_06360.1_g00003.1, Sme2.5_06363.1_g00002.1, Sme2.5_06371.1_g00006.1, Sme2.5_06391.1_g00003.1, Sme2.5_06392.1_g00005.1, Sme2.5_06393.1_g00002.1, Sme2.5_06405.1_g00002.1, Sme2.5_06412.1_g00004.1, Sme2.5_06422.1_g00003.1, Sme2.5_06430.1_g00002.1, Sme2.5_06433.1_g00003.1, Sme2.5_06433.1_g00004.1, Sme2.5_06433.1_g00007.1, Sme2.5_06435.1_g00003.1,
Sme2.5_06445.1_g00001.1, Sme2.5_06468.1_g00004.1, Sme2.5_06482.1_g00002.1, Sme2.5_06487.1_g00005.1, Sme2.5_06492.1_g00003.1, Sme2.5_06501.1_g00001.1, Sme2.5_06501.1_g00002.1, Sme2.5_06504.1_g00004.1, Sme2.5_06507.1_g00005.1, Sme2.5_06517.1_g00002.1, Sme2.5_06526.1_g00001.1, Sme2.5_06527.1_g00004.1, Sme2.5_06535.1_g00001.1, Sme2.5_06536.1_g00001.1, Sme2.5_06540.1_g00004.1, Sme2.5_06541.1_g00003.1, Sme2.5_06551.1_g00001.1, Sme2.5_06554.1_g00004.1, Sme2.5_06555.1_g00004.1, Sme2.5_06557.1_g00003.1, Sme2.5_06562.1_g00002.1, Sme2.5_06569.1_g00001.1, Sme2.5_06578.1_g00002.1, Sme2.5_06583.1_g00004.1, Sme2.5_06583.1_g00005.1,
Sme2.5_06606.1_g00001.1, Sme2.5_06619.1_g00008.1, Sme2.5_06632.1_g00004.1, Sme2.5_06642.1_g00003.1, Sme2.5_06645.1_g00002.1, Sme2.5_06655.1_g00007.1, Sme2.5_06656.1_g00002.1, Sme2.5_06656.1_g00003.1, Sme2.5_06663.1_g00004.1, Sme2.5_06663.1_g00009.1, Sme2.5_06666.1_g00003.1, Sme2.5_06680.1_g00002.1, Sme2.5_06682.1_g00002.1, Sme2.5_06682.1_g00004.1, Sme2.5_06686.1_g00004.1, Sme2.5_06688.1_g00002.1, Sme2.5_06693.1_g00002.1, Sme2.5_06699.1_g00001.1, Sme2.5_06700.1_g00005.1, Sme2.5_06721.1_g00001.1, Sme2.5_06732.1_g00002.1, Sme2.5_06732.1_g00004.1, Sme2.5_06742.1_g00002.1, Sme2.5_06742.1_g00003.1, Sme2.5_06749.1_g00001.1,
Sme2.5_06760.1_g00002.1, Sme2.5_06762.1_g00002.1, Sme2.5_06766.1_g00004.1, Sme2.5_06776.1_g00003.1, Sme2.5_06779.1_g00002.1, Sme2.5_06781.1_g00002.1, Sme2.5_06783.1_g00001.1, Sme2.5_06798.1_g00006.1, Sme2.5_06807.1_g00003.1, Sme2.5_06808.1_g00002.1, Sme2.5_06810.1_g00008.1, Sme2.5_06811.1_g00004.1, Sme2.5_06825.1_g00002.1, Sme2.5_06842.1_g00001.1, Sme2.5_06851.1_g00004.1, Sme2.5_06852.1_g00003.1, Sme2.5_06860.1_g00003.1, Sme2.5_06864.1_g00005.1, Sme2.5_06882.1_g00002.1, Sme2.5_06893.1_g00003.1, Sme2.5_06895.1_g00003.1, Sme2.5_06900.1_g00001.1, Sme2.5_06905.1_g00004.1, Sme2.5_06909.1_g00002.1, Sme2.5_06911.1_g00004.1,
Sme2.5_06920.1_g00002.1, Sme2.5_06927.1_g00006.1, Sme2.5_06952.1_g00002.1, Sme2.5_06970.1_g00005.1, Sme2.5_06972.1_g00003.1, Sme2.5_06985.1_g00002.1, Sme2.5_06986.1_g00003.1, Sme2.5_06991.1_g00003.1, Sme2.5_06992.1_g00001.1, Sme2.5_06998.1_g00005.1, Sme2.5_07009.1_g00003.1, Sme2.5_07018.1_g00006.1, Sme2.5_07022.1_g00004.1, Sme2.5_07026.1_g00001.1, Sme2.5_07038.1_g00004.1, Sme2.5_07039.1_g00002.1, Sme2.5_07040.1_g00003.1, Sme2.5_07057.1_g00004.1, Sme2.5_07060.1_g00003.1, Sme2.5_07080.1_g00002.1, Sme2.5_07088.1_g00004.1, Sme2.5_07100.1_g00004.1, Sme2.5_07100.1_g00005.1, Sme2.5_07113.1_g00003.1, Sme2.5_07123.1_g00003.1,
Sme2.5_07131.1_g00002.1, Sme2.5_07142.1_g00002.1, Sme2.5_07146.1_g00003.1, Sme2.5_07170.1_g00004.1, Sme2.5_07171.1_g00007.1, Sme2.5_07175.1_g00001.1, Sme2.5_07185.1_g00004.1, Sme2.5_07185.1_g00008.1, Sme2.5_07198.1_g00006.1, Sme2.5_07226.1_g00002.1, Sme2.5_07234.1_g00002.1, Sme2.5_07249.1_g00001.1, Sme2.5_07252.1_g00001.1, Sme2.5_07259.1_g00004.1, Sme2.5_07267.1_g00006.1, Sme2.5_07276.1_g00004.1, Sme2.5_07276.1_g00005.1, Sme2.5_07294.1_g00003.1, Sme2.5_07313.1_g00006.1, Sme2.5_07316.1_g00003.1, Sme2.5_07327.1_g00005.1, Sme2.5_07330.1_g00001.1, Sme2.5_07332.1_g00002.1, Sme2.5_07341.1_g00003.1, Sme2.5_07345.1_g00003.1,
Sme2.5_07345.1_g00004.1, Sme2.5_07358.1_g00002.1, Sme2.5_07359.1_g00006.1, Sme2.5_07381.1_g00002.1, Sme2.5_07383.1_g00002.1, Sme2.5_07386.1_g00001.1, Sme2.5_07397.1_g00003.1, Sme2.5_07419.1_g00002.1, Sme2.5_07427.1_g00004.1, Sme2.5_07428.1_g00002.1, Sme2.5_07433.1_g00001.1, Sme2.5_07440.1_g00003.1, Sme2.5_07452.1_g00003.1, Sme2.5_07453.1_g00002.1, Sme2.5_07463.1_g00005.1, Sme2.5_07467.1_g00004.1, Sme2.5_07473.1_g00004.1, Sme2.5_07486.1_g00003.1, Sme2.5_07489.1_g00003.1, Sme2.5_07491.1_g00006.1, Sme2.5_07498.1_g00002.1, Sme2.5_07515.1_g00001.1, Sme2.5_07517.1_g00004.1, Sme2.5_07526.1_g00001.1, Sme2.5_07544.1_g00001.1,
Sme2.5_07545.1_g00004.1, Sme2.5_07569.1_g00003.1, Sme2.5_07576.1_g00005.1, Sme2.5_07586.1_g00004.1, Sme2.5_07587.1_g00001.1, Sme2.5_07610.1_g00003.1, Sme2.5_07614.1_g00008.1, Sme2.5_07617.1_g00004.1, Sme2.5_07620.1_g00002.1, Sme2.5_07638.1_g00001.1, Sme2.5_07640.1_g00002.1, Sme2.5_07643.1_g00003.1, Sme2.5_07649.1_g00003.1, Sme2.5_07659.1_g00003.1, Sme2.5_07675.1_g00001.1, Sme2.5_07677.1_g00001.1, Sme2.5_07677.1_g00002.1, Sme2.5_07677.1_g00005.1, Sme2.5_07677.1_g00007.1, Sme2.5_07677.1_g00008.1, Sme2.5_07684.1_g00001.1, Sme2.5_07688.1_g00003.1, Sme2.5_07707.1_g00001.1, Sme2.5_07721.1_g00005.1, Sme2.5_07726.1_g00003.1,
Sme2.5_07726.1_g00004.1, Sme2.5_07727.1_g00001.1, Sme2.5_07736.1_g00001.1, Sme2.5_07741.1_g00004.1, Sme2.5_07744.1_g00001.1, Sme2.5_07744.1_g00002.1, Sme2.5_07751.1_g00002.1, Sme2.5_07771.1_g00003.1, Sme2.5_07771.1_g00008.1, Sme2.5_07774.1_g00001.1, Sme2.5_07790.1_g00007.1, Sme2.5_07830.1_g00002.1, Sme2.5_07836.1_g00004.1, Sme2.5_07871.1_g00001.1, Sme2.5_07871.1_g00003.1, Sme2.5_07882.1_g00001.1, Sme2.5_07882.1_g00003.1, Sme2.5_07892.1_g00001.1, Sme2.5_07892.1_g00002.1, Sme2.5_07892.1_g00007.1, Sme2.5_07905.1_g00002.1, Sme2.5_07916.1_g00005.1, Sme2.5_07927.1_g00003.1, Sme2.5_07941.1_g00002.1, Sme2.5_07957.1_g00002.1,
Sme2.5_07958.1_g00002.1, Sme2.5_07959.1_g00003.1, Sme2.5_07966.1_g00001.1, Sme2.5_07971.1_g00001.1, Sme2.5_07974.1_g00005.1, Sme2.5_07977.1_g00001.1, Sme2.5_07993.1_g00004.1, Sme2.5_08004.1_g00004.1, Sme2.5_08022.1_g00003.1, Sme2.5_08027.1_g00002.1, Sme2.5_08029.1_g00005.1, Sme2.5_08051.1_g00001.1, Sme2.5_08052.1_g00002.1, Sme2.5_08060.1_g00002.1, Sme2.5_08063.1_g00004.1, Sme2.5_08088.1_g00003.1, Sme2.5_08089.1_g00002.1, Sme2.5_08092.1_g00002.1, Sme2.5_08106.1_g00001.1, Sme2.5_08109.1_g00002.1, Sme2.5_08142.1_g00003.1, Sme2.5_08144.1_g00005.1, Sme2.5_08161.1_g00001.1, Sme2.5_08179.1_g00001.1, Sme2.5_08181.1_g00001.1,
Sme2.5_08185.1_g00004.1, Sme2.5_08187.1_g00006.1, Sme2.5_08211.1_g00003.1, Sme2.5_08211.1_g00006.1, Sme2.5_08214.1_g00002.1, Sme2.5_08219.1_g00003.1, Sme2.5_08229.1_g00001.1, Sme2.5_08230.1_g00002.1, Sme2.5_08230.1_g00003.1, Sme2.5_08241.1_g00001.1, Sme2.5_08241.1_g00002.1, Sme2.5_08241.1_g00004.1, Sme2.5_08243.1_g00002.1, Sme2.5_08261.1_g00004.1, Sme2.5_08262.1_g00001.1, Sme2.5_08267.1_g00003.1, Sme2.5_08269.1_g00003.1, Sme2.5_08307.1_g00004.1, Sme2.5_08321.1_g00002.1, Sme2.5_08324.1_g00001.1, Sme2.5_08333.1_g00003.1, Sme2.5_08334.1_g00002.1, Sme2.5_08343.1_g00003.1, Sme2.5_08355.1_g00002.1, Sme2.5_08360.1_g00003.1,
Sme2.5_08364.1_g00002.1, Sme2.5_08364.1_g00003.1, Sme2.5_08372.1_g00001.1, Sme2.5_08377.1_g00004.1, Sme2.5_08397.1_g00001.1, Sme2.5_08406.1_g00001.1, Sme2.5_08421.1_g00001.1, Sme2.5_08437.1_g00003.1, Sme2.5_08446.1_g00001.1, Sme2.5_08450.1_g00003.1, Sme2.5_08457.1_g00001.1, Sme2.5_08458.1_g00003.1, Sme2.5_08467.1_g00001.1, Sme2.5_08476.1_g00001.1, Sme2.5_08487.1_g00001.1, Sme2.5_08515.1_g00004.1, Sme2.5_08531.1_g00001.1, Sme2.5_08532.1_g00001.1, Sme2.5_08540.1_g00002.1, Sme2.5_08550.1_g00003.1, Sme2.5_08554.1_g00002.1, Sme2.5_08555.1_g00002.1, Sme2.5_08564.1_g00002.1, Sme2.5_08571.1_g00001.1, Sme2.5_08571.1_g00004.1,
Sme2.5_08596.1_g00002.1, Sme2.5_08598.1_g00003.1, Sme2.5_08605.1_g00001.1, Sme2.5_08607.1_g00001.1, Sme2.5_08608.1_g00001.1, Sme2.5_08618.1_g00003.1, Sme2.5_08618.1_g00004.1, Sme2.5_08623.1_g00003.1, Sme2.5_08647.1_g00004.1, Sme2.5_08654.1_g00002.1, Sme2.5_08669.1_g00001.1, Sme2.5_08671.1_g00004.1, Sme2.5_08671.1_g00005.1, Sme2.5_08682.1_g00001.1, Sme2.5_08689.1_g00003.1, Sme2.5_08713.1_g00006.1, Sme2.5_08719.1_g00001.1, Sme2.5_08723.1_g00002.1, Sme2.5_08730.1_g00003.1, Sme2.5_08748.1_g00003.1, Sme2.5_08804.1_g00005.1, Sme2.5_08807.1_g00002.1, Sme2.5_08809.1_g00005.1, Sme2.5_08809.1_g00006.1, Sme2.5_08842.1_g00001.1,
Sme2.5_08847.1_g00001.1, Sme2.5_08857.1_g00002.1, Sme2.5_08864.1_g00001.1, Sme2.5_08877.1_g00003.1, Sme2.5_08907.1_g00005.1, Sme2.5_08908.1_g00002.1, Sme2.5_08910.1_g00001.1, Sme2.5_08937.1_g00001.1, Sme2.5_08944.1_g00001.1, Sme2.5_08945.1_g00001.1, Sme2.5_08950.1_g00005.1, Sme2.5_08952.1_g00001.1, Sme2.5_08952.1_g00002.1, Sme2.5_08952.1_g00003.1, Sme2.5_08964.1_g00001.1, Sme2.5_08965.1_g00001.1, Sme2.5_08982.1_g00003.1, Sme2.5_08983.1_g00002.1, Sme2.5_09007.1_g00003.1, Sme2.5_09015.1_g00003.1, Sme2.5_09023.1_g00002.1, Sme2.5_09035.1_g00003.1, Sme2.5_09063.1_g00001.1, Sme2.5_09098.1_g00001.1, Sme2.5_09102.1_g00001.1,
Sme2.5_09102.1_g00007.1, Sme2.5_09116.1_g00001.1, Sme2.5_09118.1_g00002.1, Sme2.5_09122.1_g00001.1, Sme2.5_09137.1_g00001.1, Sme2.5_09139.1_g00002.1, Sme2.5_09140.1_g00001.1, Sme2.5_09146.1_g00003.1, Sme2.5_09146.1_g00004.1, Sme2.5_09159.1_g00003.1, Sme2.5_09160.1_g00003.1, Sme2.5_09168.1_g00002.1, Sme2.5_09176.1_g00001.1, Sme2.5_09184.1_g00002.1, Sme2.5_09200.1_g00002.1, Sme2.5_09200.1_g00003.1, Sme2.5_09210.1_g00001.1, Sme2.5_09213.1_g00001.1, Sme2.5_09223.1_g00001.1, Sme2.5_09237.1_g00002.1, Sme2.5_09244.1_g00001.1, Sme2.5_09247.1_g00003.1, Sme2.5_09248.1_g00004.1, Sme2.5_09268.1_g00001.1, Sme2.5_09276.1_g00004.1,
Sme2.5_09284.1_g00003.1, Sme2.5_09290.1_g00001.1, Sme2.5_09299.1_g00004.1, Sme2.5_09308.1_g00004.1, Sme2.5_09319.1_g00001.1, Sme2.5_09320.1_g00001.1, Sme2.5_09320.1_g00002.1, Sme2.5_09324.1_g00005.1, Sme2.5_09328.1_g00001.1, Sme2.5_09348.1_g00002.1, Sme2.5_09356.1_g00002.1, Sme2.5_09364.1_g00003.1, Sme2.5_09386.1_g00002.1, Sme2.5_09390.1_g00003.1, Sme2.5_09407.1_g00003.1, Sme2.5_09414.1_g00004.1, Sme2.5_09415.1_g00003.1, Sme2.5_09432.1_g00002.1, Sme2.5_09433.1_g00002.1, Sme2.5_09435.1_g00002.1, Sme2.5_09437.1_g00002.1, Sme2.5_09438.1_g00002.1, Sme2.5_09449.1_g00002.1, Sme2.5_09460.1_g00002.1, Sme2.5_09472.1_g00004.1,
Sme2.5_09484.1_g00005.1, Sme2.5_09497.1_g00003.1, Sme2.5_09502.1_g00002.1, Sme2.5_09527.1_g00002.1, Sme2.5_09553.1_g00002.1, Sme2.5_09575.1_g00002.1, Sme2.5_09577.1_g00002.1, Sme2.5_09578.1_g00002.1, Sme2.5_09579.1_g00004.1, Sme2.5_09580.1_g00001.1, Sme2.5_09583.1_g00001.1, Sme2.5_09607.1_g00001.1, Sme2.5_09611.1_g00003.1, Sme2.5_09636.1_g00003.1, Sme2.5_09641.1_g00001.1, Sme2.5_09645.1_g00002.1, Sme2.5_09670.1_g00004.1, Sme2.5_09672.1_g00003.1, Sme2.5_09674.1_g00001.1, Sme2.5_09702.1_g00005.1, Sme2.5_09738.1_g00001.1, Sme2.5_09757.1_g00003.1, Sme2.5_09765.1_g00007.1, Sme2.5_09771.1_g00001.1, Sme2.5_09776.1_g00001.1,
Sme2.5_09780.1_g00003.1, Sme2.5_09780.1_g00004.1, Sme2.5_09796.1_g00002.1, Sme2.5_09809.1_g00002.1, Sme2.5_09818.1_g00001.1, Sme2.5_09847.1_g00001.1, Sme2.5_09849.1_g00003.1, Sme2.5_09860.1_g00002.1, Sme2.5_09872.1_g00001.1, Sme2.5_09872.1_g00002.1, Sme2.5_09887.1_g00002.1, Sme2.5_09895.1_g00001.1, Sme2.5_09899.1_g00002.1, Sme2.5_09905.1_g00002.1, Sme2.5_09917.1_g00002.1, Sme2.5_09922.1_g00001.1, Sme2.5_09951.1_g00001.1, Sme2.5_09954.1_g00002.1, Sme2.5_09963.1_g00001.1, Sme2.5_09964.1_g00003.1, Sme2.5_09967.1_g00002.1, Sme2.5_09979.1_g00005.1, Sme2.5_09992.1_g00003.1, Sme2.5_10008.1_g00001.1, Sme2.5_10008.1_g00002.1,
Sme2.5_10020.1_g00001.1, Sme2.5_10020.1_g00002.1, Sme2.5_10022.1_g00001.1, Sme2.5_10028.1_g00001.1, Sme2.5_10060.1_g00003.1, Sme2.5_10087.1_g00001.1, Sme2.5_10140.1_g00003.1, Sme2.5_10149.1_g00002.1, Sme2.5_10173.1_g00003.1, Sme2.5_10195.1_g00001.1, Sme2.5_10198.1_g00001.1, Sme2.5_10207.1_g00001.1, Sme2.5_10220.1_g00002.1, Sme2.5_10236.1_g00004.1, Sme2.5_10263.1_g00002.1, Sme2.5_10268.1_g00001.1, Sme2.5_10300.1_g00001.1, Sme2.5_10306.1_g00005.1, Sme2.5_10320.1_g00001.1, Sme2.5_10331.1_g00001.1, Sme2.5_10351.1_g00001.1, Sme2.5_10356.1_g00001.1, Sme2.5_10374.1_g00001.1, Sme2.5_10393.1_g00003.1, Sme2.5_10414.1_g00001.1,
Sme2.5_10415.1_g00005.1, Sme2.5_10437.1_g00003.1, Sme2.5_10451.1_g00002.1, Sme2.5_10451.1_g00003.1, Sme2.5_10451.1_g00004.1, Sme2.5_10506.1_g00003.1, Sme2.5_10507.1_g00003.1, Sme2.5_10514.1_g00002.1, Sme2.5_10525.1_g00004.1, Sme2.5_10525.1_g00005.1, Sme2.5_10541.1_g00001.1, Sme2.5_10561.1_g00004.1, Sme2.5_10566.1_g00002.1, Sme2.5_10590.1_g00001.1, Sme2.5_10623.1_g00002.1, Sme2.5_10631.1_g00004.1, Sme2.5_10632.1_g00002.1, Sme2.5_10649.1_g00004.1, Sme2.5_10653.1_g00003.1, Sme2.5_10669.1_g00001.1, Sme2.5_10685.1_g00002.1, Sme2.5_10685.1_g00008.1, Sme2.5_10695.1_g00002.1, Sme2.5_10709.1_g00002.1, Sme2.5_10820.1_g00001.1,
Sme2.5_10835.1_g00003.1, Sme2.5_10841.1_g00001.1, Sme2.5_10857.1_g00001.1, Sme2.5_10857.1_g00002.1, Sme2.5_10857.1_g00004.1, Sme2.5_10879.1_g00002.1, Sme2.5_10890.1_g00002.1, Sme2.5_10890.1_g00003.1, Sme2.5_10907.1_g00002.1, Sme2.5_10921.1_g00001.1, Sme2.5_10946.1_g00002.1, Sme2.5_10972.1_g00002.1, Sme2.5_11022.1_g00002.1, Sme2.5_11029.1_g00001.1, Sme2.5_11031.1_g00001.1, Sme2.5_11037.1_g00001.1, Sme2.5_11047.1_g00004.1, Sme2.5_11065.1_g00002.1, Sme2.5_11068.1_g00001.1, Sme2.5_11120.1_g00001.1, Sme2.5_11127.1_g00002.1, Sme2.5_11129.1_g00002.1, Sme2.5_11153.1_g00002.1, Sme2.5_11155.1_g00005.1, Sme2.5_11167.1_g00002.1,
Sme2.5_11175.1_g00004.1, Sme2.5_11193.1_g00002.1, Sme2.5_11229.1_g00001.1, Sme2.5_11242.1_g00002.1, Sme2.5_11242.1_g00003.1, Sme2.5_11246.1_g00001.1, Sme2.5_11276.1_g00002.1, Sme2.5_11319.1_g00001.1, Sme2.5_11330.1_g00001.1, Sme2.5_11335.1_g00001.1, Sme2.5_11343.1_g00001.1, Sme2.5_11345.1_g00001.1, Sme2.5_11375.1_g00001.1, Sme2.5_11379.1_g00005.1, Sme2.5_11390.1_g00002.1, Sme2.5_11394.1_g00001.1, Sme2.5_11417.1_g00002.1, Sme2.5_11421.1_g00001.1, Sme2.5_11421.1_g00002.1, Sme2.5_11445.1_g00001.1, Sme2.5_11477.1_g00001.1, Sme2.5_11494.1_g00001.1, Sme2.5_11495.1_g00002.1, Sme2.5_11506.1_g00001.1, Sme2.5_11506.1_g00005.1,
Sme2.5_11518.1_g00001.1, Sme2.5_11523.1_g00001.1, Sme2.5_11530.1_g00002.1, Sme2.5_11541.1_g00001.1, Sme2.5_11602.1_g00002.1, Sme2.5_11614.1_g00001.1, Sme2.5_11616.1_g00001.1, Sme2.5_11618.1_g00001.1, Sme2.5_11618.1_g00002.1, Sme2.5_11618.1_g00003.1, Sme2.5_11620.1_g00001.1, Sme2.5_11622.1_g00003.1, Sme2.5_11666.1_g00003.1, Sme2.5_11698.1_g00001.1, Sme2.5_11773.1_g00002.1, Sme2.5_11780.1_g00001.1, Sme2.5_11783.1_g00001.1, Sme2.5_11795.1_g00002.1, Sme2.5_11815.1_g00001.1, Sme2.5_11834.1_g00001.1, Sme2.5_11855.1_g00003.1, Sme2.5_11860.1_g00003.1, Sme2.5_11864.1_g00001.1, Sme2.5_11877.1_g00001.1, Sme2.5_11892.1_g00002.1,
Sme2.5_11911.1_g00002.1, Sme2.5_11945.1_g00001.1, Sme2.5_11981.1_g00001.1, Sme2.5_11985.1_g00001.1, Sme2.5_11990.1_g00001.1, Sme2.5_12031.1_g00004.1, Sme2.5_12036.1_g00002.1, Sme2.5_12055.1_g00002.1, Sme2.5_12098.1_g00001.1, Sme2.5_12101.1_g00001.1, Sme2.5_12102.1_g00001.1, Sme2.5_12113.1_g00004.1, Sme2.5_12127.1_g00001.1, Sme2.5_12127.1_g00002.1, Sme2.5_12135.1_g00001.1, Sme2.5_12140.1_g00006.1, Sme2.5_12147.1_g00001.1, Sme2.5_12156.1_g00001.1, Sme2.5_12156.1_g00002.1, Sme2.5_12157.1_g00002.1, Sme2.5_12160.1_g00001.1, Sme2.5_12195.1_g00001.1, Sme2.5_12261.1_g00002.1, Sme2.5_12280.1_g00002.1, Sme2.5_12288.1_g00001.1,
Sme2.5_12314.1_g00001.1, Sme2.5_12328.1_g00001.1, Sme2.5_12345.1_g00001.1, Sme2.5_12384.1_g00004.1, Sme2.5_12390.1_g00002.1, Sme2.5_12404.1_g00001.1, Sme2.5_12408.1_g00002.1, Sme2.5_12421.1_g00004.1, Sme2.5_12450.1_g00001.1, Sme2.5_12457.1_g00001.1, Sme2.5_12460.1_g00001.1, Sme2.5_12462.1_g00002.1, Sme2.5_12531.1_g00004.1, Sme2.5_12537.1_g00002.1, Sme2.5_12566.1_g00001.1, Sme2.5_12574.1_g00003.1, Sme2.5_12580.1_g00002.1, Sme2.5_12595.1_g00001.1, Sme2.5_12640.1_g00002.1, Sme2.5_12647.1_g00002.1, Sme2.5_12678.1_g00002.1, Sme2.5_12701.1_g00001.1, Sme2.5_12713.1_g00001.1, Sme2.5_12743.1_g00001.1, Sme2.5_12777.1_g00001.1,
Sme2.5_12780.1_g00001.1, Sme2.5_12794.1_g00001.1, Sme2.5_12830.1_g00001.1, Sme2.5_12832.1_g00002.1, Sme2.5_12840.1_g00001.1, Sme2.5_12847.1_g00002.1, Sme2.5_12871.1_g00001.1, Sme2.5_12881.1_g00002.1, Sme2.5_12914.1_g00002.1, Sme2.5_12917.1_g00003.1, Sme2.5_12948.1_g00001.1, Sme2.5_12999.1_g00001.1, Sme2.5_13012.1_g00002.1, Sme2.5_13013.1_g00001.1, Sme2.5_13014.1_g00001.1, Sme2.5_13028.1_g00001.1, Sme2.5_13032.1_g00002.1, Sme2.5_13039.1_g00002.1, Sme2.5_13041.1_g00002.1, Sme2.5_13049.1_g00002.1, Sme2.5_13053.1_g00001.1, Sme2.5_13054.1_g00001.1, Sme2.5_13080.1_g00001.1, Sme2.5_13085.1_g00001.1, Sme2.5_13123.1_g00001.1,
Sme2.5_13128.1_g00003.1, Sme2.5_13159.1_g00001.1, Sme2.5_13181.1_g00001.1, Sme2.5_13239.1_g00001.1, Sme2.5_13241.1_g00001.1, Sme2.5_13244.1_g00001.1, Sme2.5_13259.1_g00001.1, Sme2.5_13267.1_g00002.1, Sme2.5_13278.1_g00003.1, Sme2.5_13314.1_g00001.1, Sme2.5_13328.1_g00001.1, Sme2.5_13348.1_g00001.1, Sme2.5_13374.1_g00005.1, Sme2.5_13376.1_g00001.1, Sme2.5_13395.1_g00002.1, Sme2.5_13441.1_g00003.1, Sme2.5_13474.1_g00001.1, Sme2.5_13474.1_g00002.1, Sme2.5_13477.1_g00001.1, Sme2.5_13512.1_g00001.1, Sme2.5_13529.1_g00001.1, Sme2.5_13530.1_g00001.1, Sme2.5_13546.1_g00001.1, Sme2.5_13549.1_g00002.1, Sme2.5_13560.1_g00002.1,
Sme2.5_13578.1_g00001.1, Sme2.5_13629.1_g00002.1, Sme2.5_13657.1_g00001.1, Sme2.5_13806.1_g00002.1, Sme2.5_13808.1_g00001.1, Sme2.5_13829.1_g00002.1, Sme2.5_13833.1_g00004.1, Sme2.5_13863.1_g00002.1, Sme2.5_13874.1_g00004.1, Sme2.5_13877.1_g00002.1, Sme2.5_13888.1_g00001.1, Sme2.5_13898.1_g00001.1, Sme2.5_13913.1_g00004.1, Sme2.5_13923.1_g00001.1, Sme2.5_13930.1_g00001.1, Sme2.5_13942.1_g00002.1, Sme2.5_13946.1_g00001.1, Sme2.5_13960.1_g00002.1, Sme2.5_13987.1_g00005.1, Sme2.5_13987.1_g00006.1, Sme2.5_14028.1_g00001.1, Sme2.5_14047.1_g00002.1, Sme2.5_14205.1_g00001.1, Sme2.5_14211.1_g00001.1, Sme2.5_14239.1_g00002.1,
Sme2.5_14263.1_g00001.1, Sme2.5_14301.1_g00001.1, Sme2.5_14326.1_g00002.1, Sme2.5_14352.1_g00001.1, Sme2.5_14361.1_g00003.1, Sme2.5_14399.1_g00002.1, Sme2.5_14430.1_g00001.1, Sme2.5_14445.1_g00001.1, Sme2.5_14445.1_g00002.1, Sme2.5_14460.1_g00001.1, Sme2.5_14479.1_g00002.1, Sme2.5_14484.1_g00002.1, Sme2.5_14486.1_g00001.1, Sme2.5_14501.1_g00002.1, Sme2.5_14509.1_g00001.1, Sme2.5_14531.1_g00002.1, Sme2.5_14542.1_g00002.1, Sme2.5_14573.1_g00001.1, Sme2.5_14581.1_g00002.1, Sme2.5_14623.1_g00003.1, Sme2.5_14627.1_g00002.1, Sme2.5_14627.1_g00003.1, Sme2.5_14652.1_g00002.1, Sme2.5_14676.1_g00003.1, Sme2.5_14740.1_g00001.1,
Sme2.5_14748.1_g00002.1, Sme2.5_14822.1_g00004.1, Sme2.5_14825.1_g00001.1, Sme2.5_14895.1_g00002.1, Sme2.5_14902.1_g00002.1, Sme2.5_14953.1_g00004.1, Sme2.5_14956.1_g00002.1, Sme2.5_14980.1_g00002.1, Sme2.5_15036.1_g00001.1, Sme2.5_15058.1_g00001.1, Sme2.5_15150.1_g00001.1, Sme2.5_15228.1_g00001.1, Sme2.5_15360.1_g00003.1, Sme2.5_15362.1_g00001.1, Sme2.5_15403.1_g00001.1, Sme2.5_15415.1_g00001.1, Sme2.5_15419.1_g00002.1, Sme2.5_15427.1_g00003.1, Sme2.5_15453.1_g00002.1, Sme2.5_15454.1_g00002.1, Sme2.5_15456.1_g00001.1, Sme2.5_15534.1_g00001.1, Sme2.5_15637.1_g00001.1, Sme2.5_15653.1_g00001.1, Sme2.5_15690.1_g00001.1,
Sme2.5_15696.1_g00002.1, Sme2.5_15810.1_g00001.1, Sme2.5_15810.1_g00003.1, Sme2.5_15830.1_g00001.1, Sme2.5_15900.1_g00003.1, Sme2.5_15918.1_g00001.1, Sme2.5_16008.1_g00001.1, Sme2.5_16102.1_g00002.1, Sme2.5_16155.1_g00001.1, Sme2.5_16157.1_g00003.1, Sme2.5_16185.1_g00002.1, Sme2.5_16193.1_g00001.1, Sme2.5_16225.1_g00001.1, Sme2.5_16239.1_g00002.1, Sme2.5_16279.1_g00001.1, Sme2.5_16310.1_g00001.1, Sme2.5_16330.1_g00002.1, Sme2.5_16335.1_g00001.1, Sme2.5_16338.1_g00001.1, Sme2.5_16361.1_g00001.1, Sme2.5_16388.1_g00001.1, Sme2.5_16399.1_g00002.1, Sme2.5_16424.1_g00001.1, Sme2.5_16425.1_g00001.1, Sme2.5_16457.1_g00001.1,
Sme2.5_16469.1_g00001.1, Sme2.5_16486.1_g00001.1, Sme2.5_16526.1_g00002.1, Sme2.5_16561.1_g00001.1, Sme2.5_16619.1_g00001.1, Sme2.5_16653.1_g00001.1, Sme2.5_16665.1_g00001.1, Sme2.5_16689.1_g00001.1, Sme2.5_16695.1_g00001.1, Sme2.5_16723.1_g00001.1, Sme2.5_16735.1_g00001.1, Sme2.5_16813.1_g00005.1, Sme2.5_16855.1_g00003.1, Sme2.5_16897.1_g00001.1, Sme2.5_16906.1_g00001.1, Sme2.5_16963.1_g00001.1, Sme2.5_17002.1_g00001.1, Sme2.5_17006.1_g00001.1, Sme2.5_17149.1_g00002.1, Sme2.5_17165.1_g00002.1, Sme2.5_17209.1_g00001.1, Sme2.5_17216.1_g00003.1, Sme2.5_17270.1_g00001.1, Sme2.5_17330.1_g00001.1, Sme2.5_17338.1_g00001.1,
Sme2.5_17340.1_g00001.1, Sme2.5_17388.1_g00001.1, Sme2.5_17431.1_g00002.1, Sme2.5_17460.1_g00001.1, Sme2.5_17473.1_g00002.1, Sme2.5_17489.1_g00001.1, Sme2.5_17489.1_g00002.1, Sme2.5_17520.1_g00001.1, Sme2.5_17565.1_g00003.1, Sme2.5_17565.1_g00004.1, Sme2.5_17632.1_g00001.1, Sme2.5_17738.1_g00002.1, Sme2.5_17749.1_g00002.1, Sme2.5_17749.1_g00003.1, Sme2.5_17749.1_g00005.1, Sme2.5_17749.1_g00006.1, Sme2.5_17771.1_g00001.1, Sme2.5_17856.1_g00001.1, Sme2.5_17866.1_g00002.1, Sme2.5_17867.1_g00001.1, Sme2.5_17890.1_g00001.1, Sme2.5_18036.1_g00001.1, Sme2.5_18039.1_g00001.1, Sme2.5_18075.1_g00002.1, Sme2.5_18100.1_g00002.1,
Sme2.5_18101.1_g00001.1, Sme2.5_18124.1_g00002.1, Sme2.5_18152.1_g00002.1, Sme2.5_18157.1_g00001.1, Sme2.5_18196.1_g00002.1, Sme2.5_18206.1_g00001.1, Sme2.5_18208.1_g00001.1, Sme2.5_18208.1_g00002.1, Sme2.5_18210.1_g00002.1, Sme2.5_18244.1_g00002.1, Sme2.5_18251.1_g00003.1, Sme2.5_18251.1_g00005.1, Sme2.5_18272.1_g00001.1, Sme2.5_18383.1_g00001.1, Sme2.5_18392.1_g00002.1, Sme2.5_18408.1_g00001.1, Sme2.5_18505.1_g00001.1, Sme2.5_18583.1_g00001.1, Sme2.5_18655.1_g00001.1, Sme2.5_18713.1_g00002.1, Sme2.5_18748.1_g00002.1, Sme2.5_18807.1_g00002.1, Sme2.5_18875.1_g00001.1, Sme2.5_18875.1_g00002.1, Sme2.5_18917.1_g00001.1,
Sme2.5_18944.1_g00001.1, Sme2.5_19056.1_g00001.1, Sme2.5_19095.1_g00001.1, Sme2.5_19099.1_g00001.1, Sme2.5_19187.1_g00001.1, Sme2.5_19257.1_g00001.1, Sme2.5_19267.1_g00001.1, Sme2.5_19302.1_g00001.1, Sme2.5_19304.1_g00002.1, Sme2.5_19320.1_g00002.1, Sme2.5_19428.1_g00001.1, Sme2.5_19441.1_g00003.1, Sme2.5_19472.1_g00003.1, Sme2.5_19527.1_g00001.1, Sme2.5_19540.1_g00002.1, Sme2.5_19543.1_g00001.1, Sme2.5_19924.1_g00002.1, Sme2.5_20060.1_g00001.1, Sme2.5_20081.1_g00001.1, Sme2.5_20198.1_g00001.1, Sme2.5_20382.1_g00001.1, Sme2.5_20394.1_g00001.1, Sme2.5_20464.1_g00001.1, Sme2.5_20506.1_g00002.1, Sme2.5_20512.1_g00001.1,
Sme2.5_20546.1_g00001.1, Sme2.5_20734.1_g00001.1, Sme2.5_20838.1_g00001.1, Sme2.5_20886.1_g00001.1, Sme2.5_20941.1_g00002.1, Sme2.5_20965.1_g00001.1, Sme2.5_21031.1_g00001.1, Sme2.5_21048.1_g00001.1, Sme2.5_21139.1_g00001.1, Sme2.5_21282.1_g00001.1, Sme2.5_21311.1_g00002.1, Sme2.5_21482.1_g00001.1, Sme2.5_21497.1_g00001.1, Sme2.5_21554.1_g00001.1, Sme2.5_21731.1_g00001.1, Sme2.5_21824.1_g00001.1, Sme2.5_21838.1_g00002.1, Sme2.5_22130.1_g00001.1, Sme2.5_22145.1_g00001.1, Sme2.5_22153.1_g00001.1, Sme2.5_22305.1_g00001.1, Sme2.5_22335.1_g00001.1, Sme2.5_22369.1_g00001.1, Sme2.5_22430.1_g00001.1, Sme2.5_22466.1_g00003.1,
Sme2.5_22505.1_g00001.1, Sme2.5_22515.1_g00001.1, Sme2.5_22567.1_g00001.1, Sme2.5_22662.1_g00001.1, Sme2.5_22705.1_g00001.1, Sme2.5_22730.1_g00001.1, Sme2.5_22923.1_g00001.1, Sme2.5_23060.1_g00001.1, Sme2.5_23247.1_g00001.1, Sme2.5_23441.1_g00001.1, Sme2.5_23862.1_g00001.1, Sme2.5_24021.1_g00001.1, Sme2.5_24041.1_g00002.1, Sme2.5_24070.1_g00001.1, Sme2.5_24105.1_g00001.1, Sme2.5_24121.1_g00001.1, Sme2.5_24122.1_g00001.1, Sme2.5_24195.1_g00001.1, Sme2.5_24239.1_g00001.1, Sme2.5_24265.1_g00001.1, Sme2.5_24322.1_g00001.1, Sme2.5_24492.1_g00001.1, Sme2.5_24538.1_g00001.1, Sme2.5_24586.1_g00001.1, Sme2.5_24856.1_g00001.1,
Sme2.5_24948.1_g00001.1, Sme2.5_24975.1_g00001.1, Sme2.5_25042.1_g00001.1, Sme2.5_25057.1_g00001.1, Sme2.5_25103.1_g00001.1, Sme2.5_25205.1_g00001.1, Sme2.5_25268.1_g00001.1, Sme2.5_25374.1_g00001.1, Sme2.5_25501.1_g00001.1, Sme2.5_25594.1_g00001.1, Sme2.5_25594.1_g00002.1, Sme2.5_25638.1_g00001.1, Sme2.5_25697.1_g00001.1, Sme2.5_25902.1_g00001.1, Sme2.5_26376.1_g00001.1, Sme2.5_26400.1_g00001.1, Sme2.5_26755.1_g00001.1, Sme2.5_26893.1_g00001.1, Sme2.5_27327.1_g00001.1, Sme2.5_27576.1_g00001.1, Sme2.5_27803.1_g00001.1, Sme2.5_28079.1_g00001.1, Sme2.5_28586.1_g00001.1, Sme2.5_28635.1_g00001.1, Sme2.5_28891.1_g00001.1,
Sme2.5_28957.1_g00001.1, Sme2.5_29132.1_g00001.1, Sme2.5_29132.1_g00002.1, Sme2.5_29548.1_g00001.1, Sme2.5_29581.1_g00001.1, Sme2.5_29970.1_g00001.1, Sme2.5_29975.1_g00001.1, Sme2.5_30027.1_g00001.1, Sme2.5_30256.1_g00001.1, Sme2.5_30603.1_g00001.1, Sme2.5_30625.1_g00001.1, Sme2.5_30656.1_g00001.1, Sme2.5_30700.1_g00001.1, Sme2.5_30850.1_g00001.1, Sme2.5_30940.1_g00001.1, Sme2.5_30953.1_g00001.1, Sme2.5_31815.1_g00001.1, Sme2.5_32010.1_g00001.1, Sme2.5_32012.1_g00001.1, Sme2.5_32583.1_g00001.1, Sme2.5_32850.1_g00001.1, Sme2.5_33040.1_g00001.1, Sme2.5_33206.1_g00001.1
